One subsystem of EMBL GEMs Geobacter pickeringii G13, a genome-scale metabolic model of Geobacter pickeringii G13: 4 reactions and 5 genes.
The model file names no subsystems; reactions are grouped by the subsystem or pathway that their identifiers have in BiGG, VMH, KEGG or MetaCyc, so a group may be only a fragment of its pathway.

1. Malic enzyme (NADP), EC 1.1.1.40
   L-Malate + Nicotinamide adenine dinucleotide phosphate -> CO2 + Nicotinamide adenine dinucleotide phosphate - reduced + Pyruvate  (cytosol)
   Genes: WP_039742007.1

2. Inorganic diphosphatase, EC 3.6.1.1
   H2O + Diphosphate -> H+ + 2 Phosphate  (cytosol)
   Genes: WP_039740322.1 or WP_039741625.1 or WP_084201386.1

3. Inorganic triphosphatase, EC 3.6.1.25
   H2O + Inorganic triphosphate -> H+ + Phosphate + Diphosphate  (cytosol)
   Genes: WP_039740322.1 or WP_039741625.1 or WP_084201386.1

4. Phosphoenolpyruvate carboxykinase, EC 4.1.1.49
   ATP + Oxaloacetate -> ADP + CO2 + Phosphoenolpyruvate  (cytosol)
   Genes: WP_039744374.1

Subsystem: Anaplerotic Reactions